Organism: Zhihengliuella halotolerans. Proteins placed by automatic annotation (unreviewed entries).

Sub-pathway: D-glyceraldehyde 3-phosphate and glycerone phosphate from D-glucose
Step 2 of 4: glucose-6-phosphate isomerase (EC 5.3.1.9). Genes: pgi (EV380_1076, A0A4Q8ACZ1)
  alpha-D-glucose 6-phosphate = beta-D-fructose 6-phosphate [RHEA:11816]
Step 3 of 4: 6-phosphofructokinase (EC 2.7.1.11). Genes: pfkA (EV380_0281, A0A4Q8A9V3)
  beta-D-fructose 6-phosphate + ATP = beta-D-fructose 1,6-bisphosphate + ADP + H(+) [RHEA:16109]
Step 4 of 4: fructose-bisphosphate aldolase (EC 4.1.2.13). Genes: EV380_3108 (A0A4Q8AGH8)
  beta-D-fructose 1,6-bisphosphate = D-glyceraldehyde 3-phosphate + dihydroxyacetone phosphate [RHEA:14729]

Sub-pathway: D-glyceraldehyde 3-phosphate from glycerone phosphate
Step 1 of 1: triose-phosphate isomerase (EC 5.3.1.1). Genes: tpiA (EV380_1080, A0A4Q8ADA0)
  D-glyceraldehyde 3-phosphate = dihydroxyacetone phosphate [RHEA:18585]

Sub-pathway: pyruvate from D-glyceraldehyde 3-phosphate
Step 2 of 5: phosphoglycerate kinase (EC 2.7.2.3). Genes: pgk (EV380_1081, A0A4Q8ABH0)
  (2R)-3-phosphoglycerate + ATP = (2R)-3-phospho-glyceroyl phosphate + ADP [RHEA:14801]
Step 3 of 5: phosphoglycerate mutase (2,3-diphosphoglycerate-dependent) (EC 5.4.2.11); phosphoglycerate mutase (2,3-diphosphoglycerate-independent) (EC 5.4.2.12). Genes: gpmA (EV380_0090, A0A4Q8A9E5)
  (2R)-2-phosphoglycerate = (2R)-3-phosphoglycerate [RHEA:15901]
Step 4 of 5: phosphopyruvate hydratase (EC 4.2.1.11). Genes: eno (EV380_1711, A0A4Q8AD30)
  (2R)-2-phosphoglycerate = phosphoenolpyruvate + H2O [RHEA:10164]
Step 5 of 5: pyruvate kinase (EC 2.7.1.40). Genes: EV380_0772 (A0A4Q8AAQ0)
  pyruvate + ATP = phosphoenolpyruvate + ADP + H(+) [RHEA:18157]

Pathway: glycolysis (carbohydrate degradation) in Zhihengliuella halotolerans.
